# Enzyme classification > EC_1 oxidoreductases

Organism: Helianthus annuus
Source: MapMan bin assignment (PLAZA 5.0)

Enzyme classification > EC_1 oxidoreductases > EC_1.1 oxidoreductase acting on CH-OH group of donor (182):
HanXRQChr01g0023251, HanXRQChr01g0030751, HanXRQChr01g0030761, HanXRQChr01g0030771, HanXRQChr01g0030781, HanXRQChr01g0031171, HanXRQChr01g0031191, HanXRQChr02g0034371, HanXRQChr02g0036921, HanXRQChr02g0037721, HanXRQChr02g0040921, HanXRQChr02g0057661, HanXRQChr02g0058061, HanXRQChr02g0058221, HanXRQChr02g0058241, HanXRQChr02g0058271, HanXRQChr02g0058311, HanXRQChr02g0058341, HanXRQChr03g0060201, HanXRQChr03g0060211, HanXRQChr03g0066131, HanXRQChr03g0074731, HanXRQChr03g0080671, HanXRQChr03g0084751, HanXRQChr03g0086961,
HanXRQChr03g0092551, HanXRQChr04g0099401, HanXRQChr04g0099471, HanXRQChr04g0100561, HanXRQChr04g0102791, HanXRQChr04g0102951, HanXRQChr04g0113031, HanXRQChr04g0119041, HanXRQChr04g0119061, HanXRQChr04g0119131, HanXRQChr04g0119141, HanXRQChr04g0119161, HanXRQChr04g0125411, HanXRQChr04g0126641, HanXRQChr05g0132861, HanXRQChr05g0137271, HanXRQChr05g0137321, HanXRQChr05g0137331, HanXRQChr05g0146561, HanXRQChr05g0148581, HanXRQChr05g0148591, HanXRQChr05g0151681, HanXRQChr06g0165621, HanXRQChr06g0165651, HanXRQChr06g0169901,
HanXRQChr06g0171941, HanXRQChr06g0173311, HanXRQChr06g0173331, HanXRQChr06g0174551, HanXRQChr06g0174581, HanXRQChr06g0175441, HanXRQChr06g0175581, HanXRQChr06g0175591, HanXRQChr06g0175601, HanXRQChr06g0175821, HanXRQChr06g0175831, HanXRQChr06g0175841, HanXRQChr06g0175851, HanXRQChr06g0175861, HanXRQChr06g0175881, HanXRQChr06g0183591, HanXRQChr06g0185311, HanXRQChr07g0187861, HanXRQChr07g0187871, HanXRQChr07g0188831, HanXRQChr07g0188851, HanXRQChr07g0188901, HanXRQChr07g0189861, HanXRQChr07g0190171, HanXRQChr07g0190521,
HanXRQChr07g0203381, HanXRQChr08g0209271, HanXRQChr08g0209281, HanXRQChr08g0212831, HanXRQChr08g0212851, HanXRQChr08g0212861, HanXRQChr08g0224351, HanXRQChr08g0224491, HanXRQChr08g0224501, HanXRQChr08g0224511, HanXRQChr08g0237381, HanXRQChr08g0237481, HanXRQChr09g0243581, HanXRQChr09g0250071, HanXRQChr09g0254911, HanXRQChr09g0255531, HanXRQChr10g0286651, HanXRQChr10g0289141, HanXRQChr10g0290601, HanXRQChr10g0290931, HanXRQChr10g0291831, HanXRQChr10g0293971, HanXRQChr10g0293981, HanXRQChr10g0296891, HanXRQChr10g0310631,
HanXRQChr10g0311871, HanXRQChr10g0311881, HanXRQChr10g0316011, HanXRQChr10g0318911, HanXRQChr10g0319511, HanXRQChr11g0341391, HanXRQChr11g0341411, HanXRQChr11g0341451, HanXRQChr11g0341461, HanXRQChr11g0341471, HanXRQChr11g0341481, HanXRQChr11g0341491, HanXRQChr11g0353651, HanXRQChr12g0354511, HanXRQChr12g0360171, HanXRQChr12g0363641, HanXRQChr12g0363651, HanXRQChr12g0365771, HanXRQChr12g0365971, HanXRQChr12g0365981, HanXRQChr12g0365991, HanXRQChr12g0367851, HanXRQChr12g0367861, HanXRQChr12g0369421, HanXRQChr13g0406501,
HanXRQChr13g0409671, HanXRQChr13g0409681, HanXRQChr13g0410391, HanXRQChr14g0429071, HanXRQChr14g0429101, HanXRQChr14g0429121, HanXRQChr14g0435551, HanXRQChr14g0435561, HanXRQChr14g0435571, HanXRQChr14g0435591, HanXRQChr14g0435611, HanXRQChr14g0436321, HanXRQChr14g0436331, HanXRQChr14g0436351, HanXRQChr14g0436881, HanXRQChr14g0436921, HanXRQChr14g0436931, HanXRQChr14g0436961, HanXRQChr14g0436991, HanXRQChr14g0437001, HanXRQChr14g0437271, HanXRQChr14g0437351, HanXRQChr14g0443501, HanXRQChr14g0444401, HanXRQChr14g0444411,
HanXRQChr14g0444421, HanXRQChr14g0444451, HanXRQChr14g0444471, HanXRQChr14g0444551, HanXRQChr14g0444561, HanXRQChr15g0480971, HanXRQChr15g0485821, HanXRQChr15g0485831, HanXRQChr15g0491821, HanXRQChr15g0496491, HanXRQChr15g0496521, HanXRQChr15g0496531, HanXRQChr15g0496551, HanXRQChr16g0498591, HanXRQChr16g0498971, HanXRQChr16g0523011, HanXRQChr16g0523021, HanXRQChr16g0526761, HanXRQChr16g0530381, HanXRQChr16g0530391, HanXRQChr16g0530401, HanXRQChr16g0530411, HanXRQChr16g0532251, HanXRQChr16g0532281, HanXRQChr17g0537221,
HanXRQChr17g0539601, HanXRQChr17g0559181, HanXRQChr17g0561331, HanXRQChr17g0561341, HanXRQChr17g0562401, HanXRQChr17g0565531, HanXRQChr17g0567471

Enzyme classification > EC_1 oxidoreductases > EC_1.10 oxidoreductase acting on diphenol or related substance as donor (70):
- HanXRQChr17g0563331
- HanXRQChr14g0441051
- HanXRQChr02g0043461
- HanXRQChr16g0503471
- HanXRQChr05g0135481
- HanXRQChr08g0227341
- HanXRQChr14g0441061
- HanXRQChr09g0262791
- HanXRQChr12g0366611
- HanXRQChr08g0228751
- HanXRQChr05g0146351
- HanXRQChr03g0087881
- HanXRQChr03g0061151
- HanXRQChr12g0377991
- HanXRQChr15g0467701
- HanXRQChr12g0377971
- HanXRQChr12g0372561
- HanXRQChr05g0134501
- HanXRQChr14g0458731
- HanXRQChr12g0377981
- HanXRQChr08g0228741
- HanXRQChr15g0470731
- HanXRQChr09g0252761
- HanXRQChr02g0043451
- HanXRQChr01g0014221
- HanXRQChr08g0228721
- HanXRQChr05g0132301
- HanXRQChr10g0300021
- HanXRQChr14g0441091
- HanXRQChr15g0489551
- HanXRQChr14g0455781
- HanXRQChr07g0199891
- HanXRQChr17g0563321
- HanXRQChr05g0162531
- HanXRQChr17g0563311
- HanXRQChr16g0524771
- HanXRQChr15g0489621
- HanXRQChr15g0494951
- HanXRQChr17g0560821
- HanXRQChr12g0377951
- HanXRQChr08g0218361
- HanXRQChr09g0271571
- HanXRQChr05g0162151
- HanXRQChr13g0395011
- HanXRQChr09g0263181
- HanXRQChr14g0455791
- HanXRQChr15g0467711
- HanXRQChr15g0482291
- HanXRQChr14g0448321
- HanXRQChr08g0227311
- HanXRQChr08g0222471
- HanXRQChr05g0130931
- HanXRQChr12g0377961
- HanXRQChr03g0076571
- HanXRQChr16g0512611
- HanXRQChr05g0129381
- HanXRQChr04g0127131
- HanXRQChr15g0488641
- HanXRQChr16g0527771
- HanXRQChr05g0130911
- HanXRQChr00c0258g0572801
- HanXRQChr10g0287031
- HanXRQChr11g0339681
- HanXRQChr11g0320471
- HanXRQChr07g0205881
- HanXRQChr12g0377941
- HanXRQChr08g0228761
- HanXRQChr15g0468461
- HanXRQChr10g0287041
- HanXRQChr14g0441071

Enzyme classification > EC_1 oxidoreductases > EC_1.13 oxidoreductase acting on single donor with incorporation of molecular oxygen (oxygenase) (10):
HanXRQChr11g0339581, HanXRQChr11g0338621, HanXRQChr14g0430651, HanXRQChr04g0120021, HanXRQChr10g0279251, HanXRQChr03g0071391, HanXRQChr03g0069541, HanXRQChr10g0296461, HanXRQChr10g0296451, HanXRQChr11g0338631

Enzyme classification > EC_1 oxidoreductases > EC_1.14 oxidoreductase acting on paired donor with incorporation or reduction of molecular oxygen (615):
HanXRQChr01g0005261, HanXRQChr01g0006621, HanXRQChr01g0012811, HanXRQChr01g0012831, HanXRQChr01g0012861, HanXRQChr01g0012871, HanXRQChr01g0014491, HanXRQChr01g0018431, HanXRQChr01g0018701, HanXRQChr01g0021691, HanXRQChr01g0022071, HanXRQChr01g0022781, HanXRQChr01g0025121, HanXRQChr01g0028001, HanXRQChr02g0032201, HanXRQChr02g0032891, HanXRQChr02g0032911, HanXRQChr02g0035231, HanXRQChr02g0035401, HanXRQChr02g0035441, HanXRQChr02g0035451, HanXRQChr02g0035461, HanXRQChr02g0035481, HanXRQChr02g0035491, HanXRQChr02g0035501,
HanXRQChr02g0035511, HanXRQChr02g0036431, HanXRQChr02g0036781, HanXRQChr02g0038391, HanXRQChr02g0039421, HanXRQChr02g0039981, HanXRQChr02g0039991, HanXRQChr02g0040011, HanXRQChr02g0040021, HanXRQChr02g0040061, HanXRQChr02g0040081, HanXRQChr02g0040121, HanXRQChr02g0040131, HanXRQChr02g0040301, HanXRQChr02g0041211, HanXRQChr02g0042741, HanXRQChr02g0043281, HanXRQChr02g0044741, HanXRQChr02g0045631, HanXRQChr02g0048281, HanXRQChr02g0048361, HanXRQChr02g0051171, HanXRQChr02g0051781, HanXRQChr02g0056911, HanXRQChr03g0061821,
HanXRQChr03g0062451, HanXRQChr03g0062461, HanXRQChr03g0062481, HanXRQChr03g0062491, HanXRQChr03g0064071, HanXRQChr03g0064471, HanXRQChr03g0064491, HanXRQChr03g0066141, HanXRQChr03g0067111, HanXRQChr03g0067851, HanXRQChr03g0067861, HanXRQChr03g0067871, HanXRQChr03g0071571, HanXRQChr03g0072541, HanXRQChr03g0072711, HanXRQChr03g0072721, HanXRQChr03g0072731, HanXRQChr03g0072741, HanXRQChr03g0072751, HanXRQChr03g0072761, HanXRQChr03g0072771, HanXRQChr03g0073051, HanXRQChr03g0077761, HanXRQChr03g0078281, HanXRQChr03g0078311,
HanXRQChr03g0084361, HanXRQChr03g0084371, HanXRQChr03g0085671, HanXRQChr03g0085711, HanXRQChr03g0085721, HanXRQChr03g0086101, HanXRQChr03g0087201, HanXRQChr03g0087571, HanXRQChr03g0087581, HanXRQChr03g0087591, HanXRQChr03g0088021, HanXRQChr03g0088031, HanXRQChr03g0088051, HanXRQChr03g0089031, HanXRQChr03g0089081, HanXRQChr03g0089091, HanXRQChr03g0090351, HanXRQChr03g0092061, HanXRQChr03g0092071, HanXRQChr03g0092081, HanXRQChr03g0092091, HanXRQChr03g0092111, HanXRQChr03g0092121, HanXRQChr03g0092131, HanXRQChr03g0092151,
HanXRQChr03g0092201, HanXRQChr03g0092391, HanXRQChr03g0093681, HanXRQChr03g0093711, HanXRQChr03g0093721, HanXRQChr04g0094591, HanXRQChr04g0096311, HanXRQChr04g0100081, HanXRQChr04g0100101, HanXRQChr04g0100121, HanXRQChr04g0100911, HanXRQChr04g0101261, HanXRQChr04g0101811, HanXRQChr04g0101821, HanXRQChr04g0101881, HanXRQChr04g0101901, HanXRQChr04g0101921, HanXRQChr04g0102151, HanXRQChr04g0102181, HanXRQChr04g0102191, HanXRQChr04g0102201, HanXRQChr04g0102211, HanXRQChr04g0102221, HanXRQChr04g0102231, HanXRQChr04g0102241,
HanXRQChr04g0102251, HanXRQChr04g0102261, HanXRQChr04g0102301, HanXRQChr04g0102311, HanXRQChr04g0102321, HanXRQChr04g0102331, HanXRQChr04g0103061, HanXRQChr04g0103111, HanXRQChr04g0103141, HanXRQChr04g0103151, HanXRQChr04g0105501, HanXRQChr04g0105511, HanXRQChr04g0105531, HanXRQChr04g0105901, HanXRQChr04g0106041, HanXRQChr04g0106281, HanXRQChr04g0107571, HanXRQChr04g0107591, HanXRQChr04g0109751, HanXRQChr04g0109791, HanXRQChr04g0110961, HanXRQChr04g0113241, HanXRQChr04g0113251, HanXRQChr04g0113301, HanXRQChr04g0113331,
HanXRQChr04g0113701, HanXRQChr04g0115491, HanXRQChr04g0115641, HanXRQChr04g0116361, HanXRQChr04g0116371, HanXRQChr04g0117391, HanXRQChr04g0120371, HanXRQChr04g0121081, HanXRQChr04g0121261, HanXRQChr04g0121941, HanXRQChr04g0121951, HanXRQChr04g0121961, HanXRQChr04g0122241, HanXRQChr04g0122261, HanXRQChr04g0122271, HanXRQChr04g0122281, HanXRQChr04g0122291, HanXRQChr04g0122301, HanXRQChr04g0123491, HanXRQChr04g0126361, HanXRQChr04g0128671, HanXRQChr05g0130031, HanXRQChr05g0130591, HanXRQChr05g0131711, HanXRQChr05g0131731,
HanXRQChr05g0132541, HanXRQChr05g0133401, HanXRQChr05g0133421, HanXRQChr05g0137611, HanXRQChr05g0137621, HanXRQChr05g0138131, HanXRQChr05g0138191, HanXRQChr05g0139461, HanXRQChr05g0139481, HanXRQChr05g0140501, HanXRQChr05g0141591, HanXRQChr05g0143661, HanXRQChr05g0143681, HanXRQChr05g0143691, HanXRQChr05g0143701, HanXRQChr05g0144261, HanXRQChr05g0145331, HanXRQChr05g0145551, HanXRQChr05g0145961, HanXRQChr05g0147991, HanXRQChr05g0152271, HanXRQChr05g0153081, HanXRQChr05g0153111, HanXRQChr05g0153191, HanXRQChr05g0153311,
HanXRQChr05g0153321, HanXRQChr05g0153331, HanXRQChr05g0153571, HanXRQChr05g0153581, HanXRQChr05g0154021, HanXRQChr05g0154051, HanXRQChr05g0154101, HanXRQChr05g0154161, HanXRQChr05g0154221, HanXRQChr05g0154231, HanXRQChr05g0154241, HanXRQChr05g0154851, HanXRQChr05g0156181, HanXRQChr05g0156351, HanXRQChr05g0156411, HanXRQChr05g0157361, HanXRQChr05g0157371, HanXRQChr05g0157381, HanXRQChr05g0157391, HanXRQChr05g0160981, HanXRQChr05g0161411, HanXRQChr06g0164461, HanXRQChr06g0164821, HanXRQChr06g0164831, HanXRQChr06g0165261,
HanXRQChr06g0165471, HanXRQChr06g0169131, HanXRQChr06g0169621, HanXRQChr06g0170831, HanXRQChr06g0170841, HanXRQChr06g0171211, HanXRQChr06g0177841, HanXRQChr07g0186631, HanXRQChr07g0186641, HanXRQChr07g0186651, HanXRQChr07g0187731, HanXRQChr07g0189601, HanXRQChr07g0189621, HanXRQChr07g0190211, HanXRQChr07g0190311, HanXRQChr07g0193351, HanXRQChr07g0193361, HanXRQChr07g0195771, HanXRQChr07g0195851, HanXRQChr07g0195881, HanXRQChr07g0195921, HanXRQChr07g0196331, HanXRQChr07g0196341, HanXRQChr07g0196351, HanXRQChr07g0196361,
HanXRQChr07g0199691, HanXRQChr07g0199701, HanXRQChr07g0202891, HanXRQChr07g0204371, HanXRQChr07g0204381, HanXRQChr07g0204401, HanXRQChr07g0206621, HanXRQChr08g0208061, HanXRQChr08g0213291, HanXRQChr08g0213301, HanXRQChr08g0213311, HanXRQChr08g0213331, HanXRQChr08g0213661, HanXRQChr08g0213691, HanXRQChr08g0213701, HanXRQChr08g0213711, HanXRQChr08g0213721, HanXRQChr08g0213741, HanXRQChr08g0214701, HanXRQChr08g0215301, HanXRQChr08g0215541, HanXRQChr08g0216061, HanXRQChr08g0216101, HanXRQChr08g0216211, HanXRQChr08g0216311,
HanXRQChr08g0220461, HanXRQChr08g0222171, HanXRQChr08g0222451, HanXRQChr08g0222461, HanXRQChr08g0223761, HanXRQChr08g0223941, HanXRQChr08g0224621, HanXRQChr08g0226261, HanXRQChr08g0228131, HanXRQChr08g0228161, HanXRQChr08g0228731, HanXRQChr08g0229341, HanXRQChr08g0231441, HanXRQChr08g0232171, HanXRQChr08g0232241, HanXRQChr08g0232251, HanXRQChr08g0232261, HanXRQChr08g0232631, HanXRQChr08g0233711, HanXRQChr08g0235301, HanXRQChr08g0235331, HanXRQChr08g0235351, HanXRQChr09g0239811, HanXRQChr09g0243511, HanXRQChr09g0247461,
HanXRQChr09g0247481, HanXRQChr09g0248721, HanXRQChr09g0252641, HanXRQChr09g0253431, HanXRQChr09g0253471, HanXRQChr09g0258241, HanXRQChr09g0259701, HanXRQChr09g0262321, HanXRQChr09g0266441, HanXRQChr09g0266451, HanXRQChr09g0266651, HanXRQChr09g0267271, HanXRQChr09g0267761, HanXRQChr09g0267771, HanXRQChr09g0268181, HanXRQChr09g0268211, HanXRQChr09g0268221, HanXRQChr09g0268641, HanXRQChr09g0268721, HanXRQChr09g0268831, HanXRQChr09g0268861, HanXRQChr09g0269741, HanXRQChr09g0269761, HanXRQChr09g0269921, HanXRQChr09g0269941,
HanXRQChr09g0269961, HanXRQChr09g0270341, HanXRQChr09g0271111, HanXRQChr09g0272621, HanXRQChr09g0272721, HanXRQChr09g0275011, HanXRQChr09g0275151, HanXRQChr10g0279121, HanXRQChr10g0279131, HanXRQChr10g0279611, HanXRQChr10g0281011, HanXRQChr10g0281021, HanXRQChr10g0281031, HanXRQChr10g0281081, HanXRQChr10g0285211, HanXRQChr10g0288101, HanXRQChr10g0289951, HanXRQChr10g0292471, HanXRQChr10g0292481, HanXRQChr10g0292501, HanXRQChr10g0292511, HanXRQChr10g0295191, HanXRQChr10g0297281, HanXRQChr10g0297311, HanXRQChr10g0297331,
HanXRQChr10g0297361, HanXRQChr10g0302111, HanXRQChr10g0302151, HanXRQChr10g0302911, HanXRQChr10g0302921, HanXRQChr10g0302931, HanXRQChr10g0302951, HanXRQChr10g0305651, HanXRQChr10g0308841, HanXRQChr10g0309481, HanXRQChr10g0312591, HanXRQChr10g0314201, HanXRQChr10g0314221, HanXRQChr10g0314251, HanXRQChr10g0314281, HanXRQChr10g0314291, HanXRQChr10g0314391, HanXRQChr11g0320051, HanXRQChr11g0320911, HanXRQChr11g0324131, HanXRQChr11g0325621, HanXRQChr11g0325741, HanXRQChr11g0325751, HanXRQChr11g0326461, HanXRQChr11g0326471,
HanXRQChr11g0326481, HanXRQChr11g0329131, HanXRQChr11g0329141, HanXRQChr11g0333441, HanXRQChr11g0333451, HanXRQChr11g0333481, HanXRQChr11g0336661, HanXRQChr11g0336741, HanXRQChr11g0337021, HanXRQChr11g0337031, HanXRQChr11g0337041, HanXRQChr11g0337051, HanXRQChr11g0337411, HanXRQChr11g0342881, HanXRQChr11g0344491, HanXRQChr11g0344641, HanXRQChr11g0344671, HanXRQChr11g0345131, HanXRQChr11g0345921, HanXRQChr11g0347201, HanXRQChr12g0358141, HanXRQChr12g0358551, HanXRQChr12g0358561, HanXRQChr12g0360371, HanXRQChr12g0360391,
HanXRQChr12g0366431, HanXRQChr12g0366451, HanXRQChr12g0366851, HanXRQChr12g0367011, HanXRQChr12g0367031, HanXRQChr12g0367041, HanXRQChr12g0367061, HanXRQChr12g0367311, HanXRQChr12g0367321, HanXRQChr12g0367361, HanXRQChr12g0367391, HanXRQChr12g0367521, HanXRQChr12g0367531, HanXRQChr12g0367541, HanXRQChr12g0371021, HanXRQChr12g0371031, HanXRQChr12g0373781, HanXRQChr12g0373891, HanXRQChr12g0374551, HanXRQChr12g0375021, HanXRQChr12g0375921, HanXRQChr12g0376501, HanXRQChr12g0380381, HanXRQChr12g0381401, HanXRQChr12g0381411,
HanXRQChr12g0381441, HanXRQChr13g0387311, HanXRQChr13g0390391, HanXRQChr13g0390491, HanXRQChr13g0390831, HanXRQChr13g0392731, HanXRQChr13g0393211, HanXRQChr13g0393221, HanXRQChr13g0393231, HanXRQChr13g0393711, HanXRQChr13g0394671, HanXRQChr13g0397551, HanXRQChr13g0397561, HanXRQChr13g0398601, HanXRQChr13g0398611, HanXRQChr13g0398621, HanXRQChr13g0399951, HanXRQChr13g0404181, HanXRQChr13g0409771, HanXRQChr13g0409781, HanXRQChr13g0409801, HanXRQChr13g0409811, HanXRQChr13g0410121, HanXRQChr13g0410991, HanXRQChr13g0411001,
HanXRQChr13g0416251, HanXRQChr13g0416271, HanXRQChr13g0416291, HanXRQChr13g0416301, HanXRQChr13g0417061, HanXRQChr13g0417071, HanXRQChr13g0417081, HanXRQChr13g0417261, HanXRQChr13g0418451, HanXRQChr13g0418461, HanXRQChr13g0418521, HanXRQChr13g0419021, HanXRQChr13g0421291, HanXRQChr13g0421321, HanXRQChr13g0421331, HanXRQChr13g0421771, HanXRQChr13g0421781, HanXRQChr13g0421791, HanXRQChr13g0421801, HanXRQChr13g0421921, HanXRQChr13g0421931, HanXRQChr13g0422211, HanXRQChr13g0422231, HanXRQChr13g0422241, HanXRQChr13g0422301,
HanXRQChr13g0422311, HanXRQChr13g0422321, HanXRQChr13g0422331, HanXRQChr13g0422521, HanXRQChr13g0422531, HanXRQChr13g0422541, HanXRQChr13g0425561, HanXRQChr14g0430001, HanXRQChr14g0437231, HanXRQChr14g0437241, HanXRQChr14g0437261, HanXRQChr14g0437301, HanXRQChr14g0437311, HanXRQChr14g0437331, HanXRQChr14g0437371, HanXRQChr14g0437381, HanXRQChr14g0437471, HanXRQChr14g0443241, HanXRQChr14g0443711, HanXRQChr14g0446991, HanXRQChr14g0447021, HanXRQChr14g0447031, HanXRQChr14g0450621, HanXRQChr14g0453391, HanXRQChr14g0453901,
HanXRQChr14g0453911, HanXRQChr14g0453921, HanXRQChr14g0456101, HanXRQChr14g0459671, HanXRQChr14g0460441, HanXRQChr14g0460461, HanXRQChr14g0461901, HanXRQChr14g0462381, HanXRQChr15g0464781, HanXRQChr15g0471151, HanXRQChr15g0471161, HanXRQChr15g0471181, HanXRQChr15g0471191, HanXRQChr15g0471201, HanXRQChr15g0471211, HanXRQChr15g0472291, HanXRQChr15g0472301, HanXRQChr15g0472311, HanXRQChr15g0472321, HanXRQChr15g0473621, HanXRQChr15g0475691, HanXRQChr15g0480741, HanXRQChr15g0482311, HanXRQChr15g0483161, HanXRQChr15g0485631,
HanXRQChr15g0487581, HanXRQChr15g0488171, HanXRQChr15g0493391, HanXRQChr15g0493511, HanXRQChr15g0496301, HanXRQChr15g0496311, HanXRQChr15g0497511, HanXRQChr16g0500741, HanXRQChr16g0500751, HanXRQChr16g0500761, HanXRQChr16g0500771, HanXRQChr16g0501631, HanXRQChr16g0501641, HanXRQChr16g0501841, HanXRQChr16g0501861, HanXRQChr16g0501871, HanXRQChr16g0502491, HanXRQChr16g0504151, HanXRQChr16g0504851, HanXRQChr16g0508021, HanXRQChr16g0508081, HanXRQChr16g0508241, HanXRQChr16g0508261, HanXRQChr16g0509521, HanXRQChr16g0515591,
HanXRQChr16g0515831, HanXRQChr16g0521281, HanXRQChr16g0522911, HanXRQChr16g0523321, HanXRQChr16g0523331, HanXRQChr16g0523341, HanXRQChr16g0523371, HanXRQChr16g0523681, HanXRQChr16g0523711, HanXRQChr16g0525831, HanXRQChr16g0526151, HanXRQChr16g0526161, HanXRQChr16g0527061, HanXRQChr16g0527081, HanXRQChr16g0527091, HanXRQChr16g0527101, HanXRQChr16g0527111, HanXRQChr16g0527131, HanXRQChr16g0527141, HanXRQChr16g0527151, HanXRQChr16g0527161, HanXRQChr16g0531131, HanXRQChr16g0531141, HanXRQChr17g0533261, HanXRQChr17g0533741,
HanXRQChr17g0538911, HanXRQChr17g0539851, HanXRQChr17g0540991, HanXRQChr17g0541231, HanXRQChr17g0541251, HanXRQChr17g0541291, HanXRQChr17g0541311, HanXRQChr17g0541331, HanXRQChr17g0541341, HanXRQChr17g0541381, HanXRQChr17g0547051, HanXRQChr17g0547081, HanXRQChr17g0547101, HanXRQChr17g0548741, HanXRQChr17g0548761, HanXRQChr17g0548781, HanXRQChr17g0548801, HanXRQChr17g0548911, HanXRQChr17g0548921, HanXRQChr17g0548991, HanXRQChr17g0549001, HanXRQChr17g0549131, HanXRQChr17g0549141, HanXRQChr17g0549151, HanXRQChr17g0550641,
HanXRQChr17g0550651, HanXRQChr17g0554301, HanXRQChr17g0554311, HanXRQChr17g0555291, HanXRQChr17g0555301, HanXRQChr17g0556671, HanXRQChr17g0556911, HanXRQChr17g0557091, HanXRQChr17g0565341, HanXRQChr17g0566441, HanXRQChr17g0566451, HanXRQChr17g0566631, HanXRQChr17g0566641, HanXRQChr17g0566651, HanXRQChr17g0569041

Enzyme classification > EC_1 oxidoreductases > EC_1.17 oxidoreductase acting on CH or CH2 group (1):
- HanXRQChr04g0103861

Enzyme classification > EC_1 oxidoreductases > EC_1.18 oxidoreductase acting on iron-sulfur protein as donor (1):
HanXRQChr14g0433721

Enzyme classification > EC_1 oxidoreductases > EC_1.2 oxidoreductase acting on aldehyde or oxo group of donor (11):
HanXRQChr10g0277961 HanXRQChr13g0390971 HanXRQChr05g0148801 HanXRQChr07g0197491 HanXRQChr03g0079671 HanXRQChr07g0195521 HanXRQChr11g0325671 HanXRQChr15g0490921 HanXRQChr10g0296431 HanXRQChr14g0450201 HanXRQChr09g0247191

Enzyme classification > EC_1 oxidoreductases > EC_1.3 oxidoreductase acting on CH-CH group of donor (79):
HanXRQChr01g0023331 HanXRQChr01g0023771 HanXRQChr01g0023781 HanXRQChr01g0023801 HanXRQChr02g0034651 HanXRQChr02g0040851 HanXRQChr03g0062701 HanXRQChr03g0062721 HanXRQChr03g0062741 HanXRQChr03g0062761 HanXRQChr03g0064221 HanXRQChr03g0064231 HanXRQChr03g0064251 HanXRQChr03g0064271 HanXRQChr03g0064291 HanXRQChr03g0064301 HanXRQChr03g0074531 HanXRQChr03g0074551 HanXRQChr03g0074561 HanXRQChr03g0074571 HanXRQChr03g0074581 HanXRQChr03g0074611 HanXRQChr03g0074621 HanXRQChr03g0081971 HanXRQChr03g0081981
HanXRQChr03g0081991 HanXRQChr04g0103951 HanXRQChr04g0104311 HanXRQChr04g0104321 HanXRQChr04g0104331 HanXRQChr04g0115111 HanXRQChr04g0115131 HanXRQChr05g0140551 HanXRQChr05g0142611 HanXRQChr05g0144231 HanXRQChr05g0145651 HanXRQChr06g0172861 HanXRQChr06g0182721 HanXRQChr07g0194501 HanXRQChr07g0204551 HanXRQChr08g0208751 HanXRQChr08g0208761 HanXRQChr08g0208771 HanXRQChr08g0213091 HanXRQChr08g0215991 HanXRQChr08g0222851 HanXRQChr08g0222991 HanXRQChr09g0242231 HanXRQChr09g0242241 HanXRQChr09g0245671
HanXRQChr09g0256071 HanXRQChr09g0261361 HanXRQChr10g0290121 HanXRQChr10g0290131 HanXRQChr10g0290141 HanXRQChr10g0295401 HanXRQChr10g0303581 HanXRQChr10g0305061 HanXRQChr11g0343191 HanXRQChr12g0367051 HanXRQChr12g0376441 HanXRQChr12g0376451 HanXRQChr12g0376571 HanXRQChr12g0376591 HanXRQChr13g0400801 HanXRQChr13g0410491 HanXRQChr14g0427661 HanXRQChr14g0455411 HanXRQChr14g0455471 HanXRQChr16g0508451 HanXRQChr16g0512911 HanXRQChr16g0512921 HanXRQChr16g0512951 HanXRQChr16g0512961 HanXRQChr16g0523241
HanXRQChr17g0537851 HanXRQChr17g0537861 HanXRQChr17g0551001 HanXRQChr17g0555731

Enzyme classification > EC_1 oxidoreductases > EC_1.4 oxidoreductase acting on CH-NH2 group of donor (5):
- HanXRQChr02g0047071
- HanXRQChr16g0504671
- HanXRQChr17g0569971
- HanXRQChr05g0142921
- HanXRQChr11g0348381

Enzyme classification > EC_1 oxidoreductases > EC_1.5 oxidoreductase acting on CH-NH group of donor (1):
HanXRQChr03g0060801

Enzyme classification > EC_1 oxidoreductases > EC_1.6 oxidoreductase acting on NADH or NADPH (1):
HanXRQChr12g0356351

Enzyme classification > EC_1 oxidoreductases > EC_1.8 oxidoreductase acting on sulfur group of donor (1):
HanXRQChr12g0381571

Identifier: 50.1
Parent bin: Enzyme classification
Child terms with annotated genes: Enzyme classification > EC_1 oxidoreductases > EC_1.1 oxidoreductase acting on CH-OH group of donor (182); Enzyme classification > EC_1 oxidoreductases > EC_1.10 oxidoreductase acting on diphenol or related substance as donor (70); Enzyme classification > EC_1 oxidoreductases > EC_1.13 oxidoreductase acting on single donor with incorporation of molecular oxygen (oxygenase) (10); Enzyme classification > EC_1 oxidoreductases > EC_1.14 oxidoreductase acting on paired donor with incorporation or reduction of molecular oxygen (615); Enzyme classification > EC_1 oxidoreductases > EC_1.17 oxidoreductase acting on CH or CH2 group (1); Enzyme classification > EC_1 oxidoreductases > EC_1.18 oxidoreductase acting on iron-sulfur protein as donor (1); Enzyme classification > EC_1 oxidoreductases > EC_1.2 oxidoreductase acting on aldehyde or oxo group of donor (11); Enzyme classification > EC_1 oxidoreductases > EC_1.3 oxidoreductase acting on CH-CH group of donor (79); Enzyme classification > EC_1 oxidoreductases > EC_1.4 oxidoreductase acting on CH-NH2 group of donor (5); Enzyme classification > EC_1 oxidoreductases > EC_1.5 oxidoreductase acting on CH-NH group of donor (1); Enzyme classification > EC_1 oxidoreductases > EC_1.6 oxidoreductase acting on NADH or NADPH (1); Enzyme classification > EC_1 oxidoreductases > EC_1.8 oxidoreductase acting on sulfur group of donor (1)
